Organism: Bos taurus

Receptors in cell-cell communication lists:
ALCAM (CD166 antigen): listed by ConnectomeDB2025; inferred from the human pair; PMID 20876211
ITGA3 (Integrin alpha-3): listed by ConnectomeDB2025; inferred from the human pair; PMID 10852818
ITGA6: listed by ConnectomeDB2025; inferred from the human pair; PMID 10852818
ITGB1 (Integrin beta-1): listed by ConnectomeDB2025; inferred from the human pair; PMID 10852818
PDPN: listed by ConnectomeDB2025; inferred from the human pair; PMID 19268462

Ligand: LGALS8